Citrate Lyase Activation (SMP0489404)

Organism: Grimontia hollisae CIP 101886
Category: Metabolite Pathway / Metabolic
Propagated by homology from SMP0002087

Proteins
Sulfate transporter CysZ; Peptidyl-prolyl cis-trans isomerase

Genes in the diagram
cysZ, VHA_001580, VHA_000509

Compounds and other labels in the diagram
2'-(5-Triphosphoribosyl)-3'-dephospho-CoA; 4'-phosphopantetheine; [a holo citrate lyase acyl-carrier protein];  [an apo citrate-lyase acyl-carrier protein]; Acetic acid; Adenine; Adenosine monophosphate; Adenosine triphosphate; an acetyl-[holo citrate lyase acyl-carrier protein]; Dephospho-CoA; Hydrogen Ion; Protein; Pyrophosphate; S-acetyl phosphopantetheine; Water

Description
The citrate lyase activation starts with a 3-dephospho-CoA reacting with ATP and a hydrogen ion through a triphosphoribosyl-dephospho-CoA synthase resulting in a adenine and a 2'-(5'-triphospho-alpha-D-ribosyl)-3'-dephospho-CoA. The latter compound in turn reacts with with a citrate lyase acyl-carrier protein through a apo-citrate lyase phosphoribosyl-dephospho-CoA transferase resulting in the release of a pyrophosphate and a hydrogen ion and a holo citrate lyase acyl-carrier protein.This protein complex can either react with a hydrogen ion and a acetate resulting in the release of a water and an acetyl-holo citrate lyase acyl-carrier protein. The holo acyl-carrier protein creacts with an ATP and an acetate through a citrate lyase synthase resulting in the release of an AMP, a pyrophosphate and an acetyl-holo citrate lyase acyl-ccarrier protein. The holo citrate lyase acyl-carrier protein can also interact with an S-acetyl phosphopantethiene resulting in the release of a 4-phosphopantethiene and an acetyl-holo citrate lyase acyl-carrier protein.